Amino sugar and nucleotide sugar metabolism - Hymenobacter latericius
KEGG pathway hyq00520
Organism: Hymenobacter latericius (Prokaryotes > Bacteria > Bacteroidota > Hymenobacter)
Genes are placed on KEGG's reference pathway by orthology. The organism may not use every step.
Only part of this genome's gene assignments is listed here.
Class: Metabolism > Glycan biosynthesis and metabolism

Reactions
D-Fructose 6-phosphate => D-Glucosamine 6-phosphate. L-Glutamine + D-Fructose 6-phosphate <=> L-Glutamate + D-Glucosamine 6-phosphate (R00768, EC 2.6.1.16). Catalysed by glutamine---fructose-6-phosphate transaminase (isomerizing): glmS (OIS50_15345).
UDP-N-acetyl-alpha-D-glucosamine => UDP-N-acetyl-3-(1-carboxyvinyl)-D-glucosamine. Phosphoenolpyruvate + UDP-N-acetyl-alpha-D-glucosamine <=> UDP-N-acetyl-3-(1-carboxyvinyl)-D-glucosamine + Orthophosphate (R00660, EC 2.5.1.7). Catalysed by UDP-N-acetylglucosamine 1-carboxyvinyltransferase: murA (OIS50_06905).
alpha-D-Glucose 6-phosphate <=> D-Glucose 1-phosphate. D-Glucose 1-phosphate <=> alpha-D-Glucose 6-phosphate (R00959, EC 5.4.2.2). Catalysed by phosphoglucomutase: OIS50_02100.
UDP-glucuronate => UDP-D-xylose. UDP-glucuronate <=> UDP-D-xylose + CO2 (R01384, EC 4.1.1.35). Catalysed by UDP-glucuronate decarboxylase: OIS50_08390.
D-Mannose 6-phosphate <=> D-Mannose 1-phosphate (R01818, EC 5.4.2.8). Catalysed by phosphomannomutase: glmM (OIS50_16885).
alpha-D-Galactose => alpha-D-Galactose 1-phosphate. ATP + alpha-D-Galactose <=> ADP + alpha-D-Galactose 1-phosphate (R01092, EC 2.7.1.6). Catalysed by galactokinase: galK (OIS50_14230).
UDP-glucuronate <=> UDP-D-galacturonate (R01385, EC 5.1.3.6). Catalysed by UDP-glucuronate 4-epimerase: OIS50_05365.
UDP-glucose <=> UDP-alpha-D-galactose (R00291, EC 5.1.3.2). Catalysed by UDP-glucose 4-epimerase: galE (OIS50_15735).
N-Acetyl-D-glucosamine 6-phosphate => D-Glucosamine 6-phosphate. N-Acetyl-D-glucosamine 6-phosphate + H2O <=> D-Glucosamine 6-phosphate + Acetate (R02059, EC 3.5.1.25). Catalysed by N-acetylglucosamine-6-phosphate deacetylase: nagA (OIS50_10675).
N-Acetylmuramic acid 6-phosphate <=> N-Acetyl-D-glucosamine 6-phosphate. (R)-Lactate + N-Acetyl-D-glucosamine 6-phosphate <=> N-Acetylmuramic acid 6-phosphate + H2O (R08555, EC 4.2.1.126). Catalysed by N-acetylmuramic acid 6-phosphate etherase: murQ (OIS50_17005).

Modules complete in this genome
UDP-Gal biosynthesis, Gal => UDP-Gal (M00554)
UDP-GlcA/GalA biosynthesis, UDP-Glc => UDP-GlcA => UDP-GalA (M00999)
UDP-Galf biosynthesis, UDP-Glc => UDP-Galf (M01004)
